441162.11 (emmamglass/ProbioticsAndWomensHealth): Glutathione metabolism
Organism: Burkholderia oklahomensis C6786
11 reactions and 24 genes.
The model file names no subsystems; reactions are grouped by the subsystem or pathway that their identifiers have in BiGG, VMH, KEGG or MetaCyc, so a group may be only a fragment of its pathway.
The model names genes by KEGG entries, such as boc:BG90_2117. These are probably homologs, not this organism's own genes.

- Cadaverine + S-Adenosylmethioninamine <-> Aminopropylcadaverine + H+ + 5-Methylthioadenosine in the cytosol. S-adenosylmethioninamine:cadaverine 3-aminopropyltransferase (EC 2.5.1.16), encoded by boc:BG90_2117 or cti:RALTA_A2142 or boc:BG90_5286.
- NADP + Isocitrate -> NADPH + CO2 + 2-Oxoglutarate in the cytosol. Isocitrate Dehydrogenase (Nadp+) (EC 1.1.1.42), encoded by bok:DM82_286 or hha:Hhal_2290.
- R-S-Glutathione + H2O <-> R-S-Cysteinylglycine + L-Glutamate in the cytosol. (5-Glutamyl)-peptide:amino-acid 5-glutamyltransferase (EC 2.3.2.2), encoded by hpaz:K756_11830 or amd:AMED_0106 or boc:BG90_900 or boc:BG90_1171 or boc:BG90_5156.
- ATP + L-Glutamate + L-Cysteine -> gamma-Glutamylcysteine + ADP + Phosphate + H+ in the cytosol. Gamma-Glutamylcysteine Synthetase (EC 6.3.2.2), encoded by bok:DM82_3283 or fal:FRAAL4489 or boc:BG90_1577 or bok:DM82_3651 or mnv:MNVI_19510.
- ATP + Glycine + gamma-Glutamylcysteine -> ADP + Phosphate + GSH + H+ in the cytosol. Glutathione Synthase (EC 6.3.2.3), encoded by boc:BG90_1150.
- H2O2 + 2 GSH -> 2 H2O + Oxidized glutathione in the cytosol. GLUTATHIONE PEROXIDASE 6 (EC 1.11.1.9), encoded by bok:DM82_1759.
- NADPH + H+ + Oxidized glutathione <-> NADP + 2 GSH in the cytosol. Glutathione Reductase (Nadph) (EC 1.6.4.2, 1.8.1.7), encoded by boc:BG90_1304 or mzh:Mzhil_1631.
- GSH + L-Amino acid <-> (5-L-Glutamyl)-L-amino acid + Cys-Gly in the cytosol. Glutathione:L-Amino-Acid 5-Glutamyltransferase (EC 2.3.2.2), encoded by hpaz:K756_11830 or amd:AMED_0106 or boc:BG90_900 or boc:BG90_1171 or boc:BG90_5156.
- Cys-Gly + H2O <-> Glycine + L-Cysteine in the cytosol. L-cysteinylglycine dipeptidase (EC 3.4.11.1, 3.4.11.2, 3.4.11.23), encoded by boc:BG90_1942 or boc:BG90_2543 or tid:Thein_1728 or bok:DM82_398 or nco:AAW31_09975.
- R-S-Cysteinylglycine + H2O <-> R-S-Alanine + Glycine in the cytosol. Cytosol Aminopeptidase (EC 3.4.11.1, 3.4.11.2, 3.4.11.23), encoded by boc:BG90_1942 or boc:BG90_2543 or tid:Thein_1728 or bok:DM82_398 or nco:AAW31_09975.
- H2O + GSH <-> L-Glutamate + Cys-Gly in the cytosol. Glutathione Gamma-Glutamylaminopeptidase (EC 2.3.2.2, 3.4.19.13), encoded by hpaz:K756_11830 or amd:AMED_0106 or boc:BG90_900 or boc:BG90_1171 or boc:BG90_5156.